Pathway: RNA polymerase - Henckelia pumila
KEGG pathway hpum03020
Organism: Henckelia pumila (Eukaryotes > Plants > Eudicots > African violet family)
Derived from the reference map by orthology, which does not show that the pathway is active here.
Only part of this genome's gene assignments is listed here.
Class: Genetic Information Processing > Transcription

Genes
  140892212: DNA-directed RNA polymerase I subunit RPA1 [K02999; EC 2.7.7.6]
  140884276: DNA-directed RNA polymerase I subunit RPA12 [K03000]
  140871158: DNA-directed RNA polymerase I subunit RPA2 [K03002; EC 2.7.7.6]
  140867133: DNA-directed RNA polymerase II subunit RPB1 [K03006; EC 2.7.7.6]
  140892590: DNA-directed RNA polymerases I, II, and III subunit RPABC4 [K03009]
  140864338: DNA-directed RNA polymerase II subunit RPB3 [K03011]
  140866256: DNA-directed RNA polymerase II subunit RPB4 [K03012]
  140883300: DNA-directed RNA polymerase II subunit RPB7 [K03015]
  140890871: DNA-directed RNA polymerases I, II, and III subunit RPABC3 [K03016]
  140894656: DNA-directed RNA polymerase III subunit RPC1 [K03018; EC 2.7.7.6]
  140865507: DNA-directed RNA polymerase III subunit RPC11 [K03019]
  140880597: DNA-directed RNA polymerases I and III subunit RPAC2 [K03020]
  140865895: DNA-directed RNA polymerase III subunit RPC2 [K03021; EC 2.7.7.6]
  140875113: DNA-directed RNA polymerase III subunit RPC8 [K03022]
  140886601: DNA-directed RNA polymerase III subunit RPC6 [K03025]
  140889773: DNA-directed RNA polymerases I and III subunit RPAC1 [K03027]
  rpoA (73952684): DNA-directed RNA polymerase subunit alpha [K03040; EC 2.7.7.6]
  rpoB (73952628): DNA-directed RNA polymerase subunit beta [K03043; EC 2.7.7.6]
  rpoC2 (73952626): DNA-directed RNA polymerase subunit beta' [K03046; EC 2.7.7.6]
  rpoC1 (73952627): DNA-directed RNA polymerase subunit beta' [K03046; EC 2.7.7.6]
  140859935: DNA-directed RNA polymerase IV and V subunit 2 [K16252; EC 2.7.7.6]
  140865607: DNA-directed RNA polymerase IV and V subunit 7 [K16253]
